One subsystem of EMBL GEMs Sphaerochaeta pleomorpha str Grapes, a genome-scale metabolic model of Sphaerochaeta pleomorpha str Grapes: 9 reactions and 6 genes.
The model file names no subsystems; reactions are grouped by the subsystem or pathway that their identifiers have in BiGG, VMH, KEGG or MetaCyc, so a group may be only a fragment of its pathway.

- ATP [cytosol] + H2O [cytosol] + Calcium [extracellular space] => ADP [cytosol] + Calcium [cytosol] + H+ [cytosol] + Phosphate [cytosol]. Calcium transport via ABC system (EC 3.6.3.8), encoded by WP_014269571.1.
- Glycerol 3-phosphate + Ubiquinone-8 => Dihydroxyacetone phosphate + Ubiquinol-8 in the cytosol. Glycerol-3-phosphate dehydrogenase (ubiquinone-8), encoded by WP_014270901.1.
- H+ + NADPH + Ubiquinone => NADP+ + Ubiquinol in the cytosol. QRr, encoded by WP_041384826.1.
- H+ + NADPH + Oxidized thioredoxin => NADP+ + Reduced thioredoxin in the cytosol. Thioredoxin reductase (NADPH) (EC 1.8.1.9), encoded by WP_014271028.1 or WP_014271656.1.
- Glycerol 3-phosphate + Menaquinone 8 => Dihydroxyacetone phosphate + Menaquinol 8 in the cytosol. Glycerol-3-phosphate dehydrogenase (menaquinone-8), encoded by WP_014270901.1.
- Menaquinol 8 [cytosol] + Trithionate [periplasm] => 4 H+ [cytosol] + Menaquinone 8 [cytosol] + Sulfite [periplasm] + Thiosulfate [periplasm]. Trithionate Reductase, no gene assigned.
- H+ + Menaquinone 8 + NADH => Menaquinol 8 + NAD+ in the cytosol. NADH dehydrogenase (menaquinone-8 & 0 protons), encoded by WP_014270625.1.
- H+ + Menaquinone 8 + NADPH => Menaquinol 8 + NADP+ in the cytosol. NADPH Quinone Reductase (Menaquinone-8), encoded by WP_014270625.1.
- Ubiquinol-8 [cytosol] + 2 H+ [periplasm] + Thiosulfate [periplasm] => 2 H+ [cytosol] + Ubiquinone-8 [cytosol] + Hydrogen sulfide [periplasm] + Sulfite [periplasm]. Thiosulfate Dehydrogenase ubiquinone 8  periplasm, no gene assigned.

Subsystem: Oxidative Phosphorylation